Fructose and mannose metabolism - Aquisphaera giovannonii
KEGG pathway agv00051
Organism: Aquisphaera giovannonii (Prokaryotes > Bacteria > Planctomycetota > Aquisphaera)
The steps and any description are KEGG's general ones. This genome's genes are matched to them by orthology.
Class: Metabolism > Carbohydrate metabolism

GDP-Man biosynthesis, Fru-6P => GDP-Man (module M01000, complete in this genome):
1. D-Fructose 6-phosphate <=> D-Mannose 6-phosphate. D-Mannose 6-phosphate <=> D-Fructose 6-phosphate (R00772, EC 5.3.1.8). Catalysed by mannose-6-phosphate isomerase: gmuF (OJF2_18400).
2. D-Mannose 6-phosphate <=> D-Mannose 1-phosphate (R01818, EC 5.4.2.8). Catalysed by phosphomannomutase: algC_1 (OJF2_42910), algC_2 (OJF2_61140).
3. D-Mannose 1-phosphate => GDP-mannose. GTP + D-Mannose 1-phosphate <=> Diphosphate + GDP-mannose (R00885, EC 2.7.7.13). Catalysed by mannose-1-phosphate guanylyltransferase: manC (OJF2_11890).

GDP-D-Rha biosynthesis, GDP-Man => GDP-D-Rha (module M01018, complete in this genome):
1. GDP-mannose => GDP-4-dehydro-6-deoxy-D-mannose. GDP-mannose <=> GDP-4-dehydro-6-deoxy-D-mannose + H2O (R00888, EC 4.2.1.47). Catalysed by GDPmannose 4,6-dehydratase: gmd (OJF2_01660).
2. GDP-4-dehydro-6-deoxy-D-mannose <=> GDP-6-deoxy-D-mannose. GDP-6-deoxy-D-mannose + NAD+ <=> GDP-4-dehydro-6-deoxy-D-mannose + NADH + H+ (R03397, EC 1.1.1.281). Catalysed by GDP-4-dehydro-6-deoxy-D-mannose reductase: rmd_1 (OJF2_00280). Alternatively: GDP-6-deoxy-D-mannose + NADP+ <=> GDP-4-dehydro-6-deoxy-D-mannose + NADPH + H+ (R03399, EC 1.1.1.281). Catalysed by GDP-4-dehydro-6-deoxy-D-mannose reductase: rmd_1.

Further reactions:
* GDP-4-dehydro-6-deoxy-D-mannose => GDP-L-fucose. GDP-L-fucose + NADP+ <=> GDP-4-dehydro-6-deoxy-D-mannose + NADPH + H+ (R05692, EC 1.1.1.271). Catalysed by GDP-L-fucose synthase: fcl (OJF2_20340).
* D-Fructose => D-Fructose 6-phosphate. ATP + D-Fructose <=> ADP + D-Fructose 6-phosphate (R00760, EC 2.7.1.4). Catalysed by fructokinase: frlD (OJF2_68760).
* D-Fructose 6-phosphate => D-Fructose 1,6-bisphosphate. ATP + D-Fructose 6-phosphate <=> ADP + D-Fructose 1,6-bisphosphate (R00756, EC 2.7.1.11). Catalysed by 6-phosphofructokinase 1: pfp_2 (OJF2_21370); ATP-dependent phosphofructokinase / diphosphate-dependent phosphofructokinase: pfp_1 (OJF2_14770), pfkA1 (OJF2_67160), pfp_3 (OJF2_69040).
* D-Fructose 1,6-bisphosphate => D-Fructose 6-phosphate. D-Fructose 1,6-bisphosphate + H2O <=> D-Fructose 6-phosphate + Orthophosphate (R00762, EC 3.1.3.11). Catalysed by fructose-1,6-bisphosphatase II: glpX (OJF2_03050).
* D-Fructose 6-phosphate <=> D-Fructose 1,6-bisphosphate. Diphosphate + D-Fructose 6-phosphate <=> Orthophosphate + D-Fructose 1,6-bisphosphate (R00764, EC 2.7.1.90). Catalysed by ATP-dependent phosphofructokinase / diphosphate-dependent phosphofructokinase: pfp_1, pfkA1, pfp_3.
* D-Fructose 1,6-bisphosphate <=> D-Glyceraldehyde 3-phosphate. D-Fructose 1,6-bisphosphate <=> Glycerone phosphate + D-Glyceraldehyde 3-phosphate (R01068, EC 4.1.2.13). Catalysed by fructose-bisphosphate aldolase, class II: fba (OJF2_19420); fructose-bisphosphate aldolase, class I: fbaB (OJF2_04880).
* D-Glyceraldehyde 3-phosphate <=> Glycerone phosphate (R01015, EC 5.3.1.1). Catalysed by triosephosphate isomerase (TIM): OJF2_69670.
* D-Fructose 1-phosphate <=> Glycerone phosphate + D-Glyceraldehyde (R02568, EC 4.1.2.13). Catalysed by fructose-bisphosphate aldolase, class II: fba; fructose-bisphosphate aldolase, class I: fbaB.
* 1,4-beta-D-Mannan => D-Mannose. 1,4-beta-D-Mannan + (n-1) H2O <=> n D-Mannose (R01332, EC 3.2.1.78). Catalysed by mannan endo-1,4-beta-mannosidase: OJF2_23590.
* Fructan => D-Fructose. Fructan(n+1) + H2O <=> D-Fructose + Fructan(n) (R00879, EC 3.2.1.80). Catalysed by fructan beta-fructosidase: sacC_1 (OJF2_57460), sacC_2 (OJF2_68740), sacC_3 (OJF2_73210).
* L-Rhamnose <=> L-Rhamnulose (R02437, EC 5.3.1.14). Catalysed by L-rhamnose isomerase: rhaA (OJF2_73220).
* L-Rhamnulose => L-Rhamnulose 1-phosphate. ATP + L-Rhamnulose <=> ADP + L-Rhamnulose 1-phosphate (R03014, EC 2.7.1.5). Catalysed by rhamnulokinase: rhaB (OJF2_00310).
* alpha-D-Glucose <=> D-Fructose (R00878, EC 5.3.1.5). Catalysed by xylose isomerase: xylA_1 (OJF2_17200), xylA_2 (OJF2_60830), xylA_3 (OJF2_62560).
* L-Fucose <=> L-Fuculose (R03163, EC 5.3.1.25, 5.3.1.3). Catalysed by L-fucose/D-arabinose isomerase: fucI (OJF2_08520).
* L-Fuculose 1-phosphate => (S)-Lactaldehyde + Glycerone phosphate. L-Fuculose 1-phosphate <=> Glycerone phosphate + (S)-Lactaldehyde (R02262, EC 4.1.2.17). Catalysed by L-fuculose-phosphate aldolase: mtnB (OJF2_51990).
* alpha-L-Fucopyranose <=> beta-L-Fucopyranose (R10764, EC 5.1.3.29). Catalysed by L-fucose mutarotase: fucU (OJF2_26940).

Modules complete in this genome:
* GDP-L-Fuc biosynthesis, GDP-Man => GDP-L-Fuc (M01016)
* GDP-Man biosynthesis, Fru-6P => GDP-Man (M01000)
* GDP-D-Rha biosynthesis, GDP-Man => GDP-D-Rha (M01018)
